MapMan bin: RNA processing > RNA modification > adenosine deamination > TAD2-TAD3 tRNA adenosine deaminase complex > component TAD3
Species: Prasinoderma coloniale
Database: MapMan bin assignment (PLAZA 5.0)
Identifier: 16.5.1.2.2
Parent bin: RNA processing > RNA modification > adenosine deamination > TAD2-TAD3 tRNA adenosine deaminase complex

Genes assigned to this bin (1):
- PRCOL_00003298
